Organism: Candidatus Nitrosacidococcus tergens, genome GCF_902810445.1 (Gammaproteobacteria); 7 of 9 orthologous groups of one pathway present.

- FolE, GTP cyclohydrolase I (COG0302; EC 3.5.4.16): NSCAC_RS04735 (WP_197743716.1, 199 aa)
- FolE2, GTP cyclohydrolase II (COG1469; EC 3.5.4.16): NSCAC_RS02060 (WP_197744772.1, 265 aa)
- FolB, Dihydroneopterin aldolase (COG1539; EC 4.1.2.25): NSCAC_RS00105 (WP_197744435.1, 117 aa)
- FolK, 7,8-dihydro-6-hydroxymethylpterin-pyrophosphokinase (COG0801; EC 2.7.6.3): NSCAC_RS00100 (WP_197744434.1, 164 aa), NSCAC_RS05555 (WP_197743854.1, 167 aa)
- FolP, Dihydropteroate synthase (COG0294; EC 2.5.1.15): NSCAC_RS01115 (WP_197744607.1, 263 aa)
- FolC, Folylpolyglutamate synthase/Dihydrofolate synthase (COG0285; EC 6.3.2.12;EC 6.3.2.17): NSCAC_RS05205 (WP_197743798.1, 435 aa)
- FolA, Dihydrofolate reductase (COG0262; EC 1.5.1.3): NSCAC_RS00250 (WP_197744462.1, 161 aa)
Not found in this genome: NIF3 (COG0327), PhoA (COG1785)

Pathway or system: Folate biosynthesis.
